Heme biosynthesis in Ornithinimicrobium avium AMA3305

Genome GCF_003351765.1 (Actinomycetota); 11 of 14 orthologous groups present.

- GlnS, Glutamyl-tRNA synthetase (COG0008; EC 6.1.1.17): DV701_RS00400 (WP_114926615.1, 517 aa)
  tRNA(Glu) + L-glutamate + ATP = L-glutamyl-tRNA(Glu) + AMP + diphosphate
- HemA, Glutamyl-tRNA reductase (COG0373; EC 1.2.1.70): DV701_RS14765 (WP_114929342.1, 444 aa)
  (S)-4-amino-5-oxopentanoate + tRNA(Glu) + NADP(+) = L-glutamyl-tRNA(Glu) + NADPH + H(+)
- HemL, Glutamate-1-semialdehyde aminotransferase (COG0001; EC 5.4.3.8): DV701_RS14800 (WP_114929349.1, 445 aa)
  (S)-4-amino-5-oxopentanoate = 5-aminolevulinate
- HemB, Delta-aminolevulinic acid dehydratase (porphobilinogen synthase) (COG0113; EC 4.2.1.24): DV701_RS14780 (WP_228255057.1, 340 aa)
  2 5-aminolevulinate = porphobilinogen + 2 H2O + H(+)
- HemC, Porphobilinogen deaminase (COG0181; EC 2.5.1.61): DV701_RS14770 (WP_228255056.1, 366 aa)
  4 porphobilinogen + H2O = hydroxymethylbilane + 4 NH4(+)
- HemD, Uroporphyrinogen-III synthase (COG1587; EC 4.2.1.75): DV701_RS14775 (WP_202863550.1, 553 aa)
  hydroxymethylbilane = uroporphyrinogen III + H2O
- HemE, Uroporphyrinogen-III decarboxylase (COG0407; EC 4.1.1.37): DV701_RS03600 (WP_114927103.1, 344 aa)
  uroporphyrinogen III + 4 H(+) = coproporphyrinogen III + 4 CO2
- HemN, Coproporphyrinogen III oxidase, SAM-dependent (COG0635; EC 1.3.98.3): DV701_RS01175 (WP_114926737.1, 408 aa)
  coproporphyrinogen III + 2 S-adenosyl-L-methionine = protoporphyrinogen IX + 2 5'-deoxyadenosine + 2 L-methionine + 2 CO2
- FldA, Protoporphyrinogen IX dehydrogenase (menaquionone) (COG0716; EC 1.3.5.3): DV701_RS05430 (WP_114927399.1, 167 aa)
  protoporphyrinogen IX + 3 a quinone = protoporphyrin IX + 3 a quinol
- HemY, Protoporphyrinogen IX oxidase (COG1232; EC 1.3.3.4): DV701_RS03585 (WP_114927100.1, 471 aa)
  protoporphyrinogen IX + 3 O2 = protoporphyrin IX + 3 H2O2
- HemH, Protoheme ferro-lyase (ferrochelatase) (COG0276; EC 4.99.1.1): DV701_RS03870 (WP_228255314.1, 376 aa)
Not found in this genome: HemF (COG0408), HemJ (COG1981), CysG2 (COG1648)
